CDP-diacylglycerol biosynthesis in Clostridium pasteurianum BC1

Class: Phospholipid metabolism. Proteins placed by automatic annotation (unreviewed entries).

Sub-pathway: CDP-diacylglycerol from sn-glycerol 3-phosphate
Step 3 of 3: phosphatidate cytidylyltransferase (EC 2.7.7.41). Genes: Clopa_2582 (R4K2V5)
  a 1,2-diacyl-sn-glycero-3-phosphate + CTP + H(+) = a CDP-1,2-diacyl-sn-glycerol + diphosphate [RHEA:16229]
